Organism: Phormidium tenue NIES-30. Proteins placed by automatic annotation (unreviewed entries).

Member: apolipoprotein N-acyltransferase (EC 2.3.1.269). Genes: lnt (NIES30_22170, A0A1U7IZH0)
  N-terminal S-1,2-diacyl-sn-glyceryl-L-cysteinyl-[lipoprotein] + a glycerophospholipid = N-acyl-S-1,2-diacyl-sn-glyceryl-L-cysteinyl-[lipoprotein] + a 2-acyl-sn-glycero-3-phospholipid + H(+) [RHEA:48228]

Pathway: lipoprotein biosynthesis (N-acyl transfer) (protein modification) in Phormidium tenue NIES-30.
